Phosphatidylglycerol biosynthesis in Kineobactrum salinum

Class: Phospholipid metabolism. Proteins placed by automatic annotation (unreviewed entries).

Sub-pathway: phosphatidylglycerol from CDP-diacylglycerol
Step 2 of 2: phosphatidylglycerophosphatase (EC 3.1.3.27). Genes: G3T16_12755 (A0A6C0U252)
  a 1,2-diacyl-sn-glycero-3-phospho-(1'-sn-glycero-3'-phosphate) + H2O = a 1,2-diacyl-sn-glycero-3-phospho-(1'-sn-glycerol) + phosphate [RHEA:33751]
